Protein homeostasis > proteolysis > threonine-type peptidase activities
Schrenkiella parvula, MapMan bin assignment (PLAZA 5.0)

Identifier: 19.4.4
Parent bin: Protein homeostasis > proteolysis
Child terms with annotated genes: Protein homeostasis > proteolysis > threonine-type peptidase activities > T3-class gamma-glutamyl transpeptidase (GGT) (5)

Protein homeostasis > proteolysis > threonine-type peptidase activities > T3-class gamma-glutamyl transpeptidase (GGT) (5):
- Sp7g27120
- Sp7g27130
- Sp7g27140
- Sp7g36240
- Sp7g36250
